Organism: Plasmodium berghei ANKA. Proteins placed by automatic annotation (unreviewed entries).

Sub-pathway: 5-amino-1-(5-phospho-D-ribosyl)imidazole-4-carboxamide from 5-amino-1-(5-phospho-D-ribosyl)imidazole-4-carboxylate
Step 2 of 2: adenylosuccinate lyase (EC 4.3.2.2). Genes: PBANKA_0304300 (A0A509AK02)
  (2S)-2-[5-amino-1-(5-phospho-beta-D-ribosyl)imidazole-4-carboxamido]succinate = 5-amino-1-(5-phospho-beta-D-ribosyl)imidazole-4-carboxamide + fumarate [RHEA:23920]
  N(6)-(1,2-dicarboxyethyl)-AMP = fumarate + AMP [RHEA:16853]

Pathway: IMP biosynthesis via de novo pathway (purine metabolism) in Plasmodium berghei ANKA.
